One subsystem of Path2Models BMID000000141930, a genome-scale metabolic model of Pyrenophora teres f. teres (strain 0-1): 14 reactions and 18 genes.
The model assigns no subsystems; reactions are grouped by the KEGG pathway of their KEGG reaction, so a group may be only a fragment of its pathway. Arrows are two-way because the pipeline did not curate directions.

1. ATP:(R)-glycerate 3-phosphotransferase, EC 2.7.1.31
   H(+) + 3-phospho-D-glycerate + ADP ⇌ D-glycerate + ATP  (intracellular)
   Genes: PTT_01687

2. D-Glyceraldehyde:NAD+ oxidoreductase, EC 1.2.1.3
   H2O + D-glyceraldehyde + NAD(+) ⇌ 2 H(+) + NADH(2-) + D-glycerate  (intracellular)
   Genes: PTT_20217

3. ATP:glycerone phosphotransferase, EC 2.7.1.29
   H(+) + ADP + glycerone phosphate ⇌ ATP + glycerone  (intracellular)
   Genes: PTT_11819 or PTT_16801

4. Digalactosyl-diacylglycerol galactohydrolase, EC 3.2.1.22
   3-[alpha-D-galactosyl-(1->6)-beta-D-galactosyl]-1,2-diacyl-sn-glycerol + H2O ⇌ D-galactopyranose + 1,2-diacyl-3-beta-D-galactosyl-sn-glycerol  (intracellular)
   Genes: PTT_04849 or PTT_16647 or PTT_19548

5. Phospholipid:1,2-diacyl-sn-glycerol O-acyltransferase, EC 2.3.1.158
   H(+) + phospholipid derivative + 1,2-diacyl-sn-glycerol ⇌ a triacylglycerol + monoacylglycerol phosphate  (intracellular)
   Genes: PTT_20057

6. triacylglycerol acylhydrolase, EC 3.1.1.3, 3.1.1.34, 3.1.1.79
   H2O + a triacylglycerol ⇌ H(+) + 1,2-diacyl-sn-glycerol + fatty acid anion  (intracellular)
   Genes: PTT_19260 or PTT_20213 or PTT_18543

7. acyl-CoA:1,2-diacyl-sn-glycerol O-acyltransferase, EC 2.3.1.20
   CoA + a triacylglycerol ⇌ acyl-CoA + 1,2-diacyl-sn-glycerol  (intracellular)
   Genes: PTT_18543 or PTT_19260 or PTT_20213

8. 1,2-diacyl-sn-glycerol 3-phosphate phosphohydrolase, EC 3.1.3.4, 3.1.3.81
   1,2-diacyl-sn-glycerol + phosphate ⇌ a 1,2-diacylglycerol-3-phosphate + H2O  (intracellular)
   Genes: PTT_10187 or PTT_18596

9. acyl-CoA:1-acyl-sn-glycerol-3-phosphate 2-O-acyltransferase, EC 2.3.1.51
   a 1,2-diacylglycerol-3-phosphate + CoA ⇌ 1-acyl-sn-glycerol 3-phosphate + acyl-CoA  (intracellular)
   Genes: PTT_08466 or PTT_16886 or PTT_20213

10. acyl-CoA:sn-glycerol-3-phosphate 1-O-acyltransferase, EC 2.3.1.15
   CoA + 1-acyl-sn-glycerol 3-phosphate ⇌ acyl-CoA + sn-glycerol 3-phosphate(2-)  (intracellular)
   Genes: PTT_06646

11. sn-glycerol-3-phosphate phosphohydrolase, EC 3.1.3.21
   H2O + sn-glycerol 3-phosphate(2-) ⇌ alditol + phosphate  (intracellular)
   Genes: PTT_13365 or PTT_11744

12. ATP:glycerol 3-phosphotransferase, EC 2.7.1.30
   H(+) + sn-glycerol 3-phosphate(2-) + ADP ⇌ ATP + alditol  (intracellular)
   Genes: PTT_11744 or PTT_13365

13. ATP:1,2-diacylglycerol 3-phosphotransferase, EC 2.7.1.107
   H(+) + a 1,2-diacylglycerol-3-phosphate + ADP ⇌ ATP + 1,2-diacyl-sn-glycerol  (intracellular)
   Genes: PTT_10187 or PTT_18596

14. 1,2-diacyl-sn-glycerol acylhydrolase, EC 3.1.1.-, 3.1.1.3, 3.1.1.79
   H2O + 1,2-diacyl-sn-glycerol ⇌ H(+) + a monoacylglycerol + fatty acid anion  (intracellular)
   Genes: PTT_19260 or PTT_20213

Genes: PTT_01687, PTT_20057, PTT_19260, PTT_20213, PTT_18543, PTT_10187, PTT_18596, PTT_08466, PTT_16886, PTT_06646, PTT_11819, PTT_16801, PTT_13365, PTT_11744, PTT_20217, PTT_04849, PTT_16647, PTT_19548

Subsystem: Glycerolipid metabolism